Organism: Eutrema salsugineum
Source: EsalsugineumCyc enzyme list, placed on PMN pathways by enzyme name (computationally predicted pathway/genome database)

Reactions in order:
1. a CDP-diacylglycerol + myo-inositol => a 1-phosphatidyl-1D-myo-inositol + CMP + H+ (EC 2.7.8.11)
   enzyme: phosphatidylinositol synthase, encoded by THHALV10026160M.G, THHALV10023282M.G, THHALV10019092M.G
2. a 1-phosphatidyl-1D-myo-inositol + ATP => a 1-phosphatidyl-1D-myo-inositol 3-phosphate + ADP + H+ (EC 2.7.1.137)
   enzyme: phosphatidylinositol 3-kinase, encoded by THHALV10016939M.G
3. a 1-phosphatidyl-1D-myo-inositol 3-phosphate + ATP => 1-phosphatidyl-1D-myo-inositol 3,5-bisphosphate + ADP + H+ (EC 2.7.1.150)
   enzyme: phosphatidylinositol-3-phosphate 5-kinase, encoded by THHALV10018002M.G, THHALV10019882M.G, THHALV10024198M.G, THHALV10006561M.G
   follows step 4
4. 1-phosphatidyl-1D-myo-inositol 3,5-bisphosphate + H2O => a 1-phosphatidyl-1D-myo-inositol 3-phosphate + phosphate (EC 3.1.3)
   enzyme: PI(3,5)P25'phosphatase, encoded by THHALV10006824M.G, THHALV10020086M.G, THHALV10012697M.G, THHALV10006841M.G, THHALV10005739M.G, THHALV10011683M.G, THHALV10001276M.G, THHALV10006740M.G
5. a 1-phosphatidyl-1D-myo-inositol + ATP => a 1-phosphatidyl-1D-myo-inositol 4-phosphate + ADP + H+ (EC 2.7.1.67)
   enzyme: phosphatidylinositol 4-kinase, encoded by THHALV10007082M.G, THHALV10002798M.G, THHALV10028006M.G, THHALV10000644M.G, THHALV10007061M.G, THHALV10005874M.G, THHALV10003896M.G, THHALV10012090M.G, THHALV10001379M.G, THHALV10011177M.G, THHALV10016454M.G, THHALV10003797M.G, THHALV10003553M.G, THHALV10026797M.G, THHALV10023399M.G, THHALV10010592M.G
   follows step 1
6. a 1-phosphatidyl-1D-myo-inositol 4-phosphate + ATP => a 1-phosphatidyl-1D-myo-inositol 4,5-bisphosphate + ADP + H+ (EC 2.7.1.68)
   enzyme: phosphatidylinositol 4 phosphate 5 kinase, encoded by THHALV10017682M.G, THHALV10020133M.G, THHALV10028664M.G, THHALV10028694M.G, THHALV10020082M.G, THHALV10024873M.G, THHALV10009579M.G, THHALV10001245M.G, THHALV10007661M.G, THHALV10009232M.G, THHALV10007966M.G, THHALV10005792M.G, THHALV10006872M.G, THHALV10016282M.G, THHALV10018171M.G, THHALV10023316M.G, THHALV10018575M.G, THHALV10018185M.G
7. a 1-phosphatidyl-1D-myo-inositol 4,5-bisphosphate + ATP => 1-phosphatidyl-1D-myo-inositol 3,4,5-trisphosphate + ADP + H+ (EC 2.7.1.153)
   no enzyme is linked to this step in the database
8. a 1-phosphatidyl-1D-myo-inositol 4-phosphate + ATP => a 1-phosphatidyl-1D-myo-inositol 3,4-bisphosphate + ADP + H+ (EC 2.7.1.154)
   no enzyme is linked to this step in the database
   follows step 5

Genes (50): THHALV10026160M.G, THHALV10023282M.G, THHALV10019092M.G, THHALV10016939M.G, THHALV10018002M.G, THHALV10019882M.G, THHALV10024198M.G, THHALV10006561M.G, THHALV10006824M.G, THHALV10020086M.G, THHALV10012697M.G, THHALV10006841M.G, THHALV10005739M.G, THHALV10011683M.G, THHALV10001276M.G, THHALV10006740M.G, THHALV10007082M.G, THHALV10002798M.G, THHALV10028006M.G, THHALV10000644M.G, THHALV10007061M.G, THHALV10005874M.G, THHALV10003896M.G, THHALV10012090M.G, THHALV10001379M.G, THHALV10011177M.G, THHALV10016454M.G, THHALV10003797M.G, THHALV10003553M.G, THHALV10026797M.G, THHALV10023399M.G, THHALV10010592M.G, THHALV10017682M.G, THHALV10020133M.G, THHALV10028664M.G, THHALV10028694M.G, THHALV10020082M.G, THHALV10024873M.G, THHALV10009579M.G, THHALV10001245M.G, THHALV10007661M.G, THHALV10009232M.G, THHALV10007966M.G, THHALV10005792M.G, THHALV10006872M.G, THHALV10016282M.G, THHALV10018171M.G, THHALV10023316M.G, THHALV10018575M.G, THHALV10018185M.G

This is the pathway 3-phosphoinositide biosynthesis

Identifier: PWY-6352
Synonyms: phosphatidylinositol-3,4-bisphosphate biosynthesis; phosphatidylinositol 3-phosphate biosynthesis; phosphatidylinositol-3,4,5-triphosphate biosynthesis
Pathway class: Phospholipid Biosynthesis
Linked pathways: myo-inositol -> myo-inositol biosynthesis
Evidence in the reference record: computational

Summary (from the reference record of this pathway):
Phosphoinositides play a key role in signal transduction in the eukaryotic cell, transmitting signals from the cell surface to modulate intracellular processes. One well known phosphoinositide pathway produces the secondary messengers D-myo-inositol (1,4,5)-trisphosphate and diacylglycerol and is described in D-myo-inositol (1,4,5)-trisphosphate biosynthesis.

The 3-phosphoinositide pathway described here is another one of the major pathways of intracellular signal transduction. At the center of this pathway are the phosphatidylinositol 3-kinases (PI 3-kinases), enzymes that produce the monophosphate phosphatidylinositol 3-phosphate, the bisphosphate phosphatidylinositol 3,4-bisphosphate and the trisphosphate phosphatidylinositol 3,4,5-trisphosphate, all important compounds in signaling cascades that influences a wide variety of cellular functions.

The 3-phosphoinositide pathway has been implicated in growth factor-dependent mitogenesis, membrane ruffling and glucose uptake, cell proliferation, oncogenic transformation, cell survival, cell migration, and intracellular protein trafficking. [PMID 8086005]. Some of the products of the PI 3-kinases, namely phosphatidylinositol 3,4-bisphosphate and the trisphosphate phosphatidylinositol 3,4,5-trisphosphate, are almost absent in quiescent cells but are produced rapidly upon stimulation by a variety of factors, suggesting a likely function as second messengers. In addition, these compounds do not seem to be substrates for phospholipases C [PMID 2553693], and it has been proposed that they may act via the activation of certain protein kinases such as Akt/RAC/PKB and certain protein kinase C isoforms [PMID 8181054, 7798235].

The enzymes responsible for the generation of 3' phosphoinositides, phosphatidylinositol 3-kinases, have been assigned to three classes based on structural similarity, substrate specificity, and probable mechanism of activation [PMID 9247130].

Class I is composed of heterodimeric enzymes, each containing one catalytic subunit, encoded by PIK3CA, PIK3CB, PIK3CG or PIK3CD, and one regulatory subunit, encoded by PIK3R1, PIK3R2, PIK3R3, PIK3R5 or PIK3R6. Even though all class I enzymes can phosphorylate in vitro phosphatidylinositol, a 1-phosphatidyl-1D-myo-inositol 4-phosphate and a 1-phosphatidyl-1D-myo-inositol 4,5-bisphosphate, only the later is beleived to be the in vivo substrate (EC 2.7.1.153).

Class II enzymes are monomeric proteins that are distinguished by a carboxy-terminal C2 (CalB) Ca2+-binding domain [PMID 9632630], and are encoded by PIK3C2A, PIK3C2B and PIK3C2G. They accept several types of substrates, and are the only mammalian enzyme thought to catalyze EC 2.7.1.154.

Class III enzymes are heterodimeric, composed of a catalytic subunit (PIK3C3) and a regulatory subunit (PIK3R4). These enzymes, which are homologs of the yeast Vps34p protein, can only phosphorylate an L-1-phosphatidyl-inositol (EC 2.7.1.137).
